78355.7 (emmamglass/ProbioticsAndWomensHealth): Vitamin B6 metabolism
Organism: Streptomyces somaliensis
13 reactions and 11 genes.
The model file names no subsystems; reactions are grouped by the subsystem or pathway that their identifiers have in BiGG, VMH, KEGG or MetaCyc, so a group may be only a fragment of its pathway.
The model names genes by KEGG entries, such as srn:A4G23_03946. These are probably homologs, not this organism's own genes.

1. O-Phospho-4-hydroxy-L-threonine phospho-lyase (adding water), EC 4.2.3.1
   4-(Phosphonooxy)-threonine + H2O -> 4-Hydroxy-L-threonine + Phosphate  (cytosol)
   Genes: srn:A4G23_03946 or srn:A4G23_02440 or srn:A4G23_03721

2. PYRIDOXINE-4-DEHYDROGENASE-RXN, EC 1.1.1.65
   Pyridoxol + NADP <-> Pyridoxal + NADPH + H+  (cytosol)
   Genes: scw:TU94_15325 or rru:Rru_A1059

3. Pyridoxamine:pyruvate aminotransferase, EC 2.6.1.30
   PM + Pyruvate <-> L-Alanine + Pyridoxal  (cytosol)
   Genes: ldn:H9L06_08540

4. Rxnbwi-11.D, EC 2.7.1.35
   ATP + Pyridoxal <-> ADP + Pyridoxal phosphate + H+  (cytosol)
   Genes: rsk:RSKD131_0231

5. O-Phospho-4-hydroxy-L-threonine:2-oxoglutarate aminotransferase, EC 2.6.1.52
   4-(Phosphonooxy)-threonine + 2-Oxoglutarate <-> 2-Oxo-3-hydroxy-4-phosphobutanoate + L-Glutamate  (cytosol)
   Genes: srn:A4G23_02358

6. Pyridoxine:oxygen oxidoreductase (deaminating), EC 1.1.3.12, 1.4.3.5
   O2 + Pyridoxol -> H2O2 + Pyridoxal  (cytosol)
   Genes: srn:A4G23_02342 or srn:A4G23_02321

7. Pyridoxamine:oxygen oxidoreductase (deaminating), EC 1.4.3.5
   PM + H2O + O2 -> NH3 + H2O2 + Pyridoxal  (cytosol)
   Genes: srn:A4G23_02342 or srn:A4G23_02321

8. NAD-dependent threonine 4-phosphate dehydrogenase, EC 1.1.1.262
   NAD + 4-(Phosphonooxy)-threonine <-> 2-Amino-3-oxo-4-phosphonooxybutyrate + NADH + H+  (cytosol)
   Genes: rhj:HZY79_12550

9. rxn05116
   H+ + 2-Amino-3-oxo-4-phosphonooxybutyrate -> 3-Amino-2-oxopropyl phosphate + CO2  (cytosol)
   Genes: rhj:HZY79_12550

10. 2.7.1.35 (Plastidal), EC 2.7.1.-
   ATP + Pyridoxol <-> ADP + H+ + Pyridoxine phosphate  (cytosol)
   Genes: rsk:RSKD131_0231

11. 1.4.3.5 (Plastidal)
   Pyridoxine phosphate + O2 -> Pyridoxal phosphate + H2O2  (cytosol)
   Genes: srn:A4G23_02342 or srn:A4G23_02321

12. 2.7.1.35 (Plastidal)
   ATP + PM <-> ADP + H+ + Pyridoxamine phosphate  (cytosol)
   Genes: rsk:RSKD131_0231

13. 1.4.3.5 (Plastidal)
   Pyridoxamine phosphate + H2O + O2 -> NH3 + Pyridoxal phosphate + H2O2  (cytosol)
   Genes: srn:A4G23_02342 or srn:A4G23_02321